Phospholipid biosynthesis in Fibrobacter succinogenes sub succinogenes S85

Genome GCF_000024665.1 (Other_Bacteria); 7 of 8 orthologous groups present.

- PlsC, 1-acyl-sn-glycerol-3-phosphate acyltransferase (COG0204; EC 2.3.1.51): FISUC_RS00935 (WP_167530841.1, 1111 aa), FISUC_RS03485 (WP_015731790.1, 744 aa), FISUC_RS05530 (WP_015731916.1, 252 aa), FISUC_RS14060 (WP_014544913.1, 1141 aa), FISUC_RS14120 (WP_157747914.1, 225 aa), FISUC_RS15140 (WP_014545115.1, 256 aa)
  a 1-acyl-sn-glycero-3-phosphate + an acyl-CoA = a 1,2-diacyl-sn-glycero-3-phosphate + CoA
- CdsA, CDP-diglyceride synthetase (COG0575; EC 2.7.7.41): FISUC_RS09230 (WP_014546514.1, 293 aa)
  a 1,2-diacyl-sn-glycero-3-phosphate + CTP + H(+) = a CDP-1,2-diacyl-sn-glycerol + diphosphate
- Cls, Phosphatidylserine/phosphatidylglycerophosphate/cardiolipin synthase (COG1502; EC 2.7.8.8): FISUC_RS05335 (WP_015731909.1, 173 aa)
  a CDP-1,2-diacyl-sn-glycerol + L-serine = a 1,2-diacyl-sn-glycero-3-phospho-L-serine + CMP + H(+)
- Psd, Phosphatidylserine decarboxylase (COG0688; EC 4.1.1.65): FISUC_RS02910 (WP_014545364.1, 285 aa)
  a 1,2-diacyl-sn-glycero-3-phospho-L-serine + H(+) = a 1,2-diacyl-sn-glycero-3-phosphoethanolamine + CO2
- PgsA, Phosphatidylglycerophosphate synthase (COG0558; EC 2.7.8.5): FISUC_RS11680 (WP_014546955.1, 386 aa)
  a CDP-1,2-diacyl-sn-glycerol + sn-glycerol 3-phosphate = a 1,2-diacyl-sn-glycero-3-phospho-(1'-sn-glycero-3'-phosphate) + CMP + H(+)
- PgpA, Phosphatidylglycerophosphatase A (COG1267; EC 3.1.3.27): FISUC_RS15390 (WP_014545164.1, 209 aa)
  a 1,2-diacyl-sn-glycero-3-phospho-(1'-sn-glycero-3'-phosphate) + H2O = a 1,2-diacyl-sn-glycero-3-phospho-(1'-sn-glycerol) + phosphate
- PgpB, Membrane-associated phospholipid phosphatase (COG0671; EC 3.1.3.27): FISUC_RS07490 (WP_014546185.1, 181 aa), FISUC_RS15695 (WP_049858413.1, 280 aa)
  a 1,2-diacyl-sn-glycero-3-phospho-(1'-sn-glycero-3'-phosphate) + H2O = a 1,2-diacyl-sn-glycero-3-phospho-(1'-sn-glycerol) + phosphate
Not found in this genome: PlsB (COG2937)
